Hypericibacter-adhaerens (paromita98/RECONSTRUCTION-OF-GENOME-SCALE-METABOLIC-MODEL): L-leucine degradation I
Organism: Hypericibacter adhaerens
11 reactions and 16 genes.

1. L-Leucine:2-oxoglutarate aminotransferase (rxn00806_c0), EC 2.6.1.42
   2-Oxoglutarate + L-Leucine <=> L-Glutamate + 4MOP  (cytosol)
   Genes: NZ_CP042582_1_1066852_1067685

2. L-Valine:2-oxoglutarate aminotransferase (rxn00903_c0), EC 2.6.1.42
   2-Oxoglutarate + L-Valine <=> L-Glutamate + 3-Methyl-2-oxobutanoate  (cytosol)
   Genes: NZ_CP042582_1_1066852_1067685

3. L-Isoleucine:2-oxoglutarate aminotransferase (rxn01575_c0), EC 2.6.1.42
   2-Oxoglutarate + L-Isoleucine <=> L-Glutamate + 3MOP  (cytosol)
   Genes: NZ_CP042582_1_1066852_1067685

4. (S)-3-methyl-2-oxopentanoate:NAD+ 2-oxidoreductase (CoA-methylbutanoylating) (rxn02269_c0), EC 1.2.1.25
   NAD + CoA + 3MOP => CO2 + NADH + 2-Methylbutyryl-CoA  (cytosol)
   Genes: (NZ_CP042582_1_2494176_2495123 or NZ_CP042582_1_4568442_4567513) and NZ_CP042582_1_4569327_4567924

5. 3-methyl-2-oxobutanoate:NAD+ oxidoreductase (CoA-mehtylpropanoylating) (rxn00899_c0), EC 1.2.1.25
   NAD + CoA + 3-Methyl-2-oxobutanoate => CO2 + NADH + Isobutyryl-CoA  (cytosol)
   Genes: (NZ_CP042582_1_2494176_2495123 or NZ_CP042582_1_4568442_4567513) and NZ_CP042582_1_4569327_4567924

6. 4-methyl-2-oxopentanoate:NAD+ oxidoreductase (CoA-mehtylpropanoylating) (rxn01207_c0), EC 1.2.1.25
   NAD + CoA + 4MOP => CO2 + NADH + Isovaleryl-CoA  (cytosol)
   Genes: (NZ_CP042582_1_2494176_2495123 or NZ_CP042582_1_4568442_4567513) and NZ_CP042582_1_4569327_4567924

7. 3-Methylbutanoyl-CoA:(acceptor) 2,3-oxidoreductase (rxn02866_c0), EC 1.3.8.4
   H+ + FAD + Isovaleryl-CoA => FADH2 + Dimethylacryloyl-CoA  (cytosol)
   Genes: NZ_CP042582_1_1350890_1352002 and (NZ_CP042582_1_2119951_2121123 or NZ_CP042582_1_2273808_2274941 or NZ_CP042582_1_3381616_3380483 or NZ_CP042582_1_5764145_5763033)

8. 3-Methylcrotonoyl-CoA:carbon-dioxide ligase (ADP-forming) (rxn02889_c0), EC 6.4.1.4
   ATP + H2CO3 + Dimethylacryloyl-CoA => Phosphate + H+ + ADP + 3-Methylglutaconyl-CoA  (cytosol)
   Genes: (NZ_CP042582_1_1609267_1607930 or NZ_CP042582_1_2112442_2114421 or NZ_CP042582_1_742641_741256) and (NZ_CP042582_1_2110113_2111642 or NZ_CP042582_1_2123568_2125187)

9. (S)-3-Hydroxy-3-methylglutaryl-CoA hydro-lyase (trans-3-methylglutaconyl-CoA-forming) (rxn01504_c0), EC 4.2.1.18
   HMG-CoA <=> H2O + 3-Methylglutaconyl-CoA  (cytosol)
   Genes: NZ_CP042582_1_2125234_2126004

10. (S)-3-hydroxy-3-methylglutaryl-CoA acetoacetate-lyase (acetyl-CoA-forming) (rxn00991_c0), EC 4.1.3.4
   HMG-CoA => Acetyl-CoA + Acetoacetate  (cytosol)
   Genes: NZ_CP042582_1_2126001_2126873

11. 3-hydroxy-3-(4-methylpent-3-en-1-yl)glutaryl-CoA acetate-lyase (7-methyl-3-oxooct-6-enoyl-CoA-forming) (rxn07879_c0), EC 4.1.3.4
   3-Hydroxy-3-(4-methylpent-3-en-1-yl)glutaryl-CoA <=> Acetate + 7-Methyl-3-oxo-6-octenoyl-CoA  (cytosol)
   Genes: NZ_CP042582_1_2126001_2126873

Genes: NZ_CP042582_1_1066852_1067685, NZ_CP042582_1_2494176_2495123, NZ_CP042582_1_4568442_4567513, NZ_CP042582_1_4569327_4567924, NZ_CP042582_1_2126001_2126873, NZ_CP042582_1_2125234_2126004, NZ_CP042582_1_1350890_1352002, NZ_CP042582_1_2119951_2121123, NZ_CP042582_1_2273808_2274941, NZ_CP042582_1_3381616_3380483, NZ_CP042582_1_5764145_5763033, NZ_CP042582_1_1609267_1607930, NZ_CP042582_1_2112442_2114421, NZ_CP042582_1_742641_741256, NZ_CP042582_1_2110113_2111642, NZ_CP042582_1_2123568_2125187